# Cationic antimicrobial peptide (CAMP) resistance - Phycisphaera mikurensis
KEGG pathway phm01503
Organism: Phycisphaera mikurensis (Prokaryotes > Bacteria > Planctomycetota > Phycisphaera)
Projected from a reference pathway through KEGG orthologs, so not all of it need apply to this organism.
Class: Human Diseases > Drug resistance: antimicrobial

[Interactions and regulation (reference wiring, genes placed by orthology)]
PSMK_18280 [acrA] binds PSMK_14880 [tolC].
lpxA activates KDO2-lipid A.

[Genes]
PSMK_21540: putative S1 family peptidase [K04771; EC 3.4.21.107]
PSMK_18280: putative efflux system periplasmic linker protein [K03585]
PSMK_14880: putative efflux system outer membrane protein [K12340]
lpxA (PSMK_05860): acyl-[acyl-carrier-protein]--UDP-N-acetylglucosamine O-acyltransferase [K00677; EC 2.3.1.129]
PSMK_15410: hypothetical protein [K14205; EC 2.3.2.3]
